Clusters of the STRING functional association network
Organism: Brachypodium distachyon

Cytochrome P450, E-class, group I: LOC100825228, A0A0Q3EIE9, A0A0Q3EJ25, LOC100837669, LOC100846787, LOC100827628, A0A0Q3J9P6, A0A0Q3JBX6, LOC100843792, LOC100831581, A0A0Q3KCX3, LOC100842597, A0A0Q3LMV9, A0A0Q3LT05, A0A0Q3RGA7, A0A0Q3RY96, A0A2K2CII2, A0A2K2CIJ5, LOC100838624, LOC100843092, A0A2K2CXX8, A0A2K2D2E6, A0A2K2D2Z7, A0A2K2DD91, A0A2K2DDH5, A0A2K2DQL6, A0A2K2DQM2, A0A2K2DRY4, I1GQY6_BRADI, I1H179_BRADI, I1HHN2_BRADI, I1HJJ2_BRADI, I1HPL8_BRADI, I1HPL9_BRADI, I1HPN6_BRADI, I1HSK8_BRADI, I1HX87_BRADI, I1HZI8_BRADI, I1I1Y8_BRADI, I1I1Z1_BRADI, I1I2D7_BRADI, I1I2D9_BRADI, I1I775_BRADI, I1INM2_BRADI, I1IS33_BRADI, I1J0P9_BRADI, I1J1P1_BRADI, I1J2D2_BRADI
Cytochrome P450, E-class, group I: LOC100825228, A0A0Q3EIE9, A0A0Q3EJ25, LOC100837669, LOC100846787, LOC100827628, A0A0Q3J9P6, LOC100843792, LOC100831581, A0A0Q3KCX3, LOC100842597, A0A0Q3LMV9, A0A0Q3LT05, A0A0Q3RGA7, A0A0Q3RY96, A0A2K2CII2, A0A2K2CIJ5, LOC100838624, LOC100843092, A0A2K2CXX8, A0A2K2D2E6, A0A2K2D2Z7, A0A2K2DD91, A0A2K2DDH5, A0A2K2DQL6, A0A2K2DQM2, A0A2K2DRY4, I1H179_BRADI, I1HJJ2_BRADI, I1HPL9_BRADI, I1HPN6_BRADI, I1HSK8_BRADI, I1HX87_BRADI, I1HZI8_BRADI, I1I1Y8_BRADI, I1I1Z1_BRADI, I1I2D7_BRADI, I1I2D9_BRADI, I1I775_BRADI, I1INM2_BRADI, I1J0P9_BRADI, I1J1P1_BRADI, I1J2D2_BRADI
Cytochrome P450, E-class, group I: LOC100825228, A0A0Q3EJ25, LOC100846787, A0A0Q3J9P6, LOC100843792, LOC100831581, A0A0Q3LMV9, A0A0Q3LT05, A0A0Q3RGA7, A0A2K2CII2, A0A2K2CIJ5, LOC100843092, A0A2K2D2E6, A0A2K2DDH5, A0A2K2DQL6, I1H179_BRADI, I1HJJ2_BRADI, I1HPN6_BRADI, I1HX87_BRADI, I1HZI8_BRADI, I1I1Y8_BRADI, I1I1Z1_BRADI, I1I775_BRADI, I1J0P9_BRADI, I1J1P1_BRADI, I1J2D2_BRADI
Cytochrome P450, conserved site: LOC100825228, A0A0Q3J9P6, A0A0Q3LMV9, A0A0Q3LT05, A0A2K2CII2, A0A2K2DDH5, I1H179_BRADI, I1HJJ2_BRADI, I1HPN6_BRADI, I1I775_BRADI, I1J0P9_BRADI, I1J1P1_BRADI, I1J2D2_BRADI
Mixed, incl. Gibberellin catabolic process, and Wax biosynthetic process: A0A0Q3J9P6, A0A0Q3LT05, A0A2K2CII2, I1HPN6_BRADI, I1J2D2_BRADI
Mixed, incl. Ribosomal protein S16, and Ribosomal protein S12/S23: A0A0Q3NZG5, A0A2K2CNC1, rps14, I1GRL2_BRADI, I1IRF8_BRADI
Sporopollenin biosynthetic process, and Cytochrome P450, conserved site: A0A2K2DDH5, I1H179_BRADI, I1HJJ2_BRADI, I1I775_BRADI, I1J0P9_BRADI
Mixed, incl. Cytochrome P450, B-class, and Wax biosynthetic process: A0A0Q3EJ25, LOC100846787, LOC100843792, LOC100831581, A0A0Q3RGA7, A0A2K2CIJ5, LOC100843092, A0A2K2D2E6, A0A2K2DQL6, I1HX87_BRADI, I1HZI8_BRADI, I1I1Y8_BRADI, I1I1Z1_BRADI
Mixed, incl. Cytochrome P450, B-class, and Wax biosynthetic process: A0A0Q3EJ25, A0A0Q3RGA7, A0A2K2CIJ5, LOC100843092, I1I1Z1_BRADI
Mixed, incl. Sesquiterpenoid catabolic process, and Gibberellin catabolic process: LOC100846787, LOC100831581, A0A2K2D2E6, I1HX87_BRADI, I1HZI8_BRADI, I1I1Y8_BRADI
Cytochrome P450, E-class, group I: A0A0Q3EIE9, LOC100837669, LOC100827628, A0A0Q3KCX3, LOC100842597, A0A0Q3RY96, LOC100838624, A0A2K2CXX8, A0A2K2D2Z7, A0A2K2DD91, A0A2K2DQM2, A0A2K2DRY4, I1HPL9_BRADI, I1HSK8_BRADI, I1I2D7_BRADI, I1I2D9_BRADI, I1INM2_BRADI
Mixed, incl. Gibberellin catabolic process, and Response to arsenic-containing substance: A0A0Q3EIE9, LOC100837669, A0A2K2DRY4, I1HPL9_BRADI, I1HSK8_BRADI
Mixed, incl. Sporopollenin biosynthetic process, and Gibberellin catabolic process: A0A0Q3RY96, LOC100838624, A0A2K2DQM2, I1I2D9_BRADI, I1INM2_BRADI
Wax biosynthetic process, and Cytochrome P450, conserved site: A0A0Q3JBX6, I1GQY6_BRADI, I1HHN2_BRADI, I1HPL8_BRADI, I1IS33_BRADI
Mixed, incl. Cytochrome P450, B-class, and Wax biosynthetic process: A0A0Q3EYC4, LOC100827693, LOC100838473, A0A0Q3HF62, A0A0Q3HXR5, A0A0Q3JJE1, A0A2K2DST1, A0A2K2DSV2, I1H4H9_BRADI, I1H4I0_BRADI, I1H9X5_BRADI, I1HAL7_BRADI, I1HCQ8_BRADI, I1HPM3_BRADI, I1IP56_BRADI, I1IYW6_BRADI
Mixed, incl. Cytochrome P450, B-class, and Wax biosynthetic process: LOC100827693, LOC100838473, A0A0Q3HXR5, I1H4H9_BRADI, I1HPM3_BRADI
Mixed, incl. Toxin biosynthetic process, and Wax biosynthetic process: A0A0Q3JJE1, A0A2K2DST1, A0A2K2DSV2, I1H9X5_BRADI, I1HCQ8_BRADI, I1IP56_BRADI
Mixed, incl. Wax biosynthetic process, and Response to arsenic-containing substance: A0A0Q3GPF5, A0A2K2DAR6, A0A2K2DVF4, I1H9X6_BRADI, I1I8Q8_BRADI, I1ISC7_BRADI
Mixed, incl. Alkane 1-monooxygenase activity, and NADPH-hemoprotein reductase activity: LOC100844101, LOC100838153, A0A2K2CWI2, A0A2K2CX63, A0A2K2D9T5, I1H062_BRADI, I1HAK1_BRADI, I1HIY1_BRADI, I1HTK1_BRADI, I1IH37_BRADI
Alkane 1-monooxygenase activity, and Cytochrome P450, conserved site: LOC100844101, A0A2K2CX63, I1H062_BRADI, I1HTK1_BRADI, I1IH37_BRADI
Mixed, incl. Alkane 1-monooxygenase activity, and NADPH-hemoprotein reductase activity: LOC100838153, A0A2K2CWI2, A0A2K2D9T5, I1HAK1_BRADI, I1HIY1_BRADI
Mixed, incl. Alkane 1-monooxygenase activity, and NADPH-hemoprotein reductase activity: A0A0Q3E0Y0, LOC100826470, LOC100844511, A0A0Q3GTC1, A0A0Q3HFL0, A0A2K2CJA8, LOC100825665, A0A2K2DN39, I1HPL6_BRADI, I1HPN4_BRADI, I1I214_BRADI, I1I5A4_BRADI, I1I5A5_BRADI, I1IQL0_BRADI, I1IUC8_BRADI
Mixed, incl. Alkane 1-monooxygenase activity, and Toxin biosynthetic process: A0A0Q3E0Y0, LOC100844511, A0A0Q3GTC1, A0A0Q3HFL0, A0A2K2CJA8, LOC100825665, A0A2K2DN39, I1HPL6_BRADI, I1I5A4_BRADI, I1IQL0_BRADI
Mixed, incl. Alkane 1-monooxygenase activity, and Response to insect: A0A0Q3E0Y0, A0A0Q3HFL0, A0A2K2CJA8, LOC100825665, A0A2K2DN39
Mixed, incl. Toxin biosynthetic process, and Alkane 1-monooxygenase activity: LOC100844511, A0A0Q3GTC1, I1HPL6_BRADI, I1I5A4_BRADI, I1IQL0_BRADI
Mixed, incl. Alkane 1-monooxygenase activity, and NADPH-hemoprotein reductase activity: LOC100826470, I1HPN4_BRADI, I1I214_BRADI, I1I5A5_BRADI, I1IUC8_BRADI
Brassinosteroid biosynthesis, and Response to arsenic-containing substance: LOC100843159, A0A2K2DN54, C3SAE5_BRADI, I1GQE7_BRADI, I1GRR1_BRADI, I1H7Y0_BRADI, I1HCZ1_BRADI, I1HL09_BRADI, I1HPN3_BRADI, I1HYK6_BRADI, I1I6R3_BRADI, I1IQH3_BRADI, I1IQH4_BRADI, I1J1P5_BRADI
Brassinosteroid biosynthesis: LOC100843159, A0A2K2DN54, I1GQE7_BRADI, I1IQH3_BRADI, I1IQH4_BRADI
Brassinosteroid biosynthesis, and Cytochrome P450, conserved site: I1HCZ1_BRADI, I1HL09_BRADI, I1HPN3_BRADI, I1I6R3_BRADI, I1J1P5_BRADI
Mixed, incl. Cytochrome P450, B-class, and 4,8,12-trimethyltrideca-1,3,7,11-tetraene synthase activity: A0A0Q3JT66, LOC100838753, A0A0Q3M1G7, I1GRY4_BRADI, I1GRY6_BRADI
Mixed, incl. Ent-kaurenoate oxidase activity, and Response to arsenic-containing substance: A0A0Q3GPE7, A0A0Q3IL80, A0A0Q3MX03, LOC100842530, I1GME1_BRADI, I1IIG1_BRADI, I1J1N1_BRADI
Ent-kaurenoate oxidase activity, and Cytochrome P450, E-class, group I: LOC100822381, A0A0Q3FFH7, I1GMM5_BRADI, I1I9V5_BRADI, I1J0R4_BRADI
Fatty acid alpha-hydroxylase activity, and Enone reductase activity: I1GVD7_BRADI, I1H7R8_BRADI, I1HTF7_BRADI, I1IUJ6_BRADI, I1IYP5_BRADI
Diterpenoid biosynthesis: LOC100828145, A0A0Q3L0G7, A0A0Q3NKK0, A0A2K2CIH2, LOC100825198, I1GXV3_BRADI, I1H1W6_BRADI, I1IVE3_BRADI, I1IW83_BRADI, I1J1N9_BRADI, I1J1P2_BRADI, I1J1P8_BRADI
Ent-kaurene oxidase activity, and Ent-kaurenoate oxidase activity: LOC100828145, A0A0Q3L0G7, A0A0Q3NKK0, I1GXV3_BRADI, I1H1W6_BRADI, I1IVE3_BRADI
Sucrose transport, and Cytochrome P450, conserved site: LOC100829177, A0A2K2DDU2, I1GUU8_BRADI, I1H5I5_BRADI, I1I773_BRADI
Mixed, incl. Sodium/solute symporter superfamily, and Laccase, third cupredoxin domain: LOC100840461, LOC100841337, LOC100838300, LOC104581612, A0A0Q3PBE0, A0A2K2CS41, I1GMM3_BRADI, I1GNH2_BRADI, I1GR67_BRADI, I1GTI4_BRADI, I1HIB6_BRADI, I1HJT7_BRADI, I1HQL2_BRADI, I1HST4_BRADI, I1HTA3_BRADI, I1HY15_BRADI, I1HY24_BRADI, I1HY28_BRADI, I1HZ52_BRADI, I1I0J0_BRADI, I1I1X8_BRADI, I1I2P4_BRADI, I1I994_BRADI, I1IUX0_BRADI, I1IWV8_BRADI
Mixed, incl. Sodium/solute symporter superfamily, and Laccase, third cupredoxin domain: LOC100840461, LOC100841337, LOC104581612, A0A0Q3PBE0, I1GMM3_BRADI, I1GR67_BRADI, I1GTI4_BRADI, I1HIB6_BRADI, I1HJT7_BRADI, I1HST4_BRADI, I1HTA3_BRADI, I1HY15_BRADI, I1HY24_BRADI, I1HZ52_BRADI, I1I0J0_BRADI, I1I1X8_BRADI, I1I2P4_BRADI, I1I994_BRADI, I1IUX0_BRADI
Mixed, incl. Sodium/solute symporter superfamily, and Cation transporter: LOC100841337, LOC104581612, A0A0Q3PBE0, I1HIB6_BRADI, I1HJT7_BRADI, I1HST4_BRADI, I1HY15_BRADI, I1HY24_BRADI, I1HZ52_BRADI, I1I0J0_BRADI, I1I1X8_BRADI, I1I994_BRADI, I1IUX0_BRADI
Mixed, incl. Cation transporter, and Sinapyl alcohol dehydrogenase activity: LOC104581612, I1HJT7_BRADI, I1HST4_BRADI, I1HY24_BRADI, I1HZ52_BRADI, I1I1X8_BRADI, I1IUX0_BRADI
